Spermidine biosynthesis in Nocardiopsis sinuspersici

Class: Amine and polyamine biosynthesis. Proteins placed by automatic annotation (unreviewed entries).

Sub-pathway: spermidine from putrescine
Step 1 of 1: spermidine synthase (EC 2.5.1.16). Genes: speE (NOSIN_25475, A0A1V3C8F6)
  S-adenosyl 3-(methylsulfanyl)propylamine + putrescine = S-methyl-5'-thioadenosine + spermidine + H(+) [RHEA:12721]
